A KEGG organism pathway
Organism: Mycobacterium pseudoshottsii (Prokaryotes > Bacteria > Actinomycetota > Mycobacterium)
Genes are placed on KEGG's reference pathway by orthology. The organism may not use every step.

[Reaction sequence 1]
1. Pyruvate => (S)-2-Acetolactate. (S)-2-Acetolactate + CO2 <=> 2 Pyruvate (R00226, EC 2.2.1.6). Catalysed by acetolactate synthase I/III small subunit: ilvH (MPSD_41300).
2. (S)-2-Acetolactate <=> 3-Hydroxy-3-methyl-2-oxobutanoic acid (R05071, EC 1.1.1.86). Catalysed by ketol-acid reductoisomerase: ilvC (MPSD_41290).
3. 3-Hydroxy-3-methyl-2-oxobutanoic acid <=> (R)-2,3-Dihydroxy-3-methylbutanoate. (R)-2,3-Dihydroxy-3-methylbutanoate + NADP+ <=> 3-Hydroxy-3-methyl-2-oxobutanoic acid + NADPH + H+ (R04440, EC 1.1.1.86). Catalysed by ketol-acid reductoisomerase: ilvC.
  Alternative to steps 2-3: (S)-2-Acetolactate => (R)-2,3-Dihydroxy-3-methylbutanoate. (R)-2,3-Dihydroxy-3-methylbutanoate + NADP+ <=> (S)-2-Acetolactate + NADPH + H+ (R04439, EC 1.1.1.86). Catalysed by ketol-acid reductoisomerase: ilvC.
4. (R)-2,3-Dihydroxy-3-methylbutanoate => 3-Methyl-2-oxobutanoic acid. (R)-2,3-Dihydroxy-3-methylbutanoate <=> 3-Methyl-2-oxobutanoic acid + H2O (R04441, EC 4.2.1.9). Catalysed by dihydroxy-acid dehydratase: ilvD (MPSD_05360).
5. 3-Methyl-2-oxobutanoic acid => L-Valine. L-Valine + 2-Oxoglutarate <=> 3-Methyl-2-oxobutanoic acid + L-Glutamate (R01214, EC 2.6.1.42). Catalysed by branched-chain amino acid aminotransferase: ilvE (MPSD_33370).
6. New starting compound: 2-Oxobutanoate => (S)-2-Aceto-2-hydroxybutanoate. Pyruvate + 2-Oxobutanoate <=> (S)-2-Aceto-2-hydroxybutanoate + CO2 (R08648, EC 2.2.1.6). Catalysed by acetolactate synthase I/III small subunit: ilvH.
7. (S)-2-Aceto-2-hydroxybutanoate <=> (R)-3-Hydroxy-3-methyl-2-oxopentanoate (R05069, EC 1.1.1.86). Catalysed by ketol-acid reductoisomerase: ilvC.
8. (R)-3-Hydroxy-3-methyl-2-oxopentanoate <=> (R)-2,3-Dihydroxy-3-methylpentanoate. (R)-2,3-Dihydroxy-3-methylpentanoate + NADP+ <=> (R)-3-Hydroxy-3-methyl-2-oxopentanoate + NADPH + H+ (R05068, EC 1.1.1.86). Catalysed by ketol-acid reductoisomerase: ilvC.
9. (R)-2,3-Dihydroxy-3-methylpentanoate => (S)-3-Methyl-2-oxopentanoic acid. (R)-2,3-Dihydroxy-3-methylpentanoate <=> (S)-3-Methyl-2-oxopentanoic acid + H2O (R05070, EC 4.2.1.9). Catalysed by dihydroxy-acid dehydratase: ilvD.
10. (S)-3-Methyl-2-oxopentanoic acid => L-Isoleucine. L-Isoleucine + 2-Oxoglutarate <=> (S)-3-Methyl-2-oxopentanoic acid + L-Glutamate (R02199, EC 2.6.1.42). Catalysed by branched-chain amino acid aminotransferase: ilvE.

[Reaction sequence 2]
1. 3-Methyl-2-oxobutanoic acid + Acetyl-CoA => alpha-Isopropylmalate. alpha-Isopropylmalate + CoA <=> Acetyl-CoA + 3-Methyl-2-oxobutanoic acid + H2O (R01213, EC 2.3.3.13). Catalysed by 2-isopropylmalate synthase: leuA (MPSD_02420).
2. alpha-Isopropylmalate <=> (2R,3S)-3-Isopropylmalate. alpha-Isopropylmalate <=> 2-Isopropylmaleate + H2O (R03968, EC 4.2.1.33). Catalysed by 3-isopropylmalate/(R)-2-methylmalate dehydratase large subunit: leuC (MPSD_41140); 3-isopropylmalate/(R)-2-methylmalate dehydratase small subunit: leuD (MPSD_41130). Then: (2R,3S)-3-Isopropylmalate <=> 2-Isopropylmaleate + H2O (R04001, EC 4.2.1.33). Catalysed by 3-isopropylmalate/(R)-2-methylmalate dehydratase large subunit: leuC; 3-isopropylmalate/(R)-2-methylmalate dehydratase small subunit: leuD.
3. (2R,3S)-3-Isopropylmalate => 4-Methyl-2-oxopentanoate. (2R,3S)-3-Isopropylmalate + NAD+ <=> (2S)-2-Isopropyl-3-oxosuccinate + NADH + H+ (R04426, EC 1.1.1.85). Catalysed by 3-isopropylmalate dehydrogenase: leuB (MPSD_41250). Then: 4-Methyl-2-oxopentanoate + CO2 <=> (2S)-2-Isopropyl-3-oxosuccinate (R01652). Non-enzymatic.

[Reaction sequence 3 (genes listed for only part of it)]
1. Pyruvate => (R)-2-Methylmalate. Reaction R07399. No gene is listed for this step.
2. (R)-2-Methylmalate => 2-Methylmaleate. (R)-2-Methylmalate <=> 2-Methylmaleate + H2O (R03896, EC 4.2.1.35). Catalysed by 3-isopropylmalate/(R)-2-methylmalate dehydratase large subunit: leuC; 3-isopropylmalate/(R)-2-methylmalate dehydratase small subunit: leuD.
3. 2-Methylmaleate => D-erythro-3-Methylmalate. 2-Methylmaleate + H2O <=> D-erythro-3-Methylmalate (R03898, EC 4.2.1.35). Catalysed by 3-isopropylmalate/(R)-2-methylmalate dehydratase large subunit: leuC; 3-isopropylmalate/(R)-2-methylmalate dehydratase small subunit: leuD.
4. D-erythro-3-Methylmalate => 2-Oxobutanoate. 2-Oxobutanoate + CO2 + NADH + H+ <=> D-erythro-3-Methylmalate + NAD+ (R00994, EC 1.1.1.85). Catalysed by 3-isopropylmalate dehydrogenase: leuB.

[Further reactions]
  L-Threonine => 2-Oxobutanoate. L-Threonine <=> 2-Oxobutanoate + Ammonia (R00996, EC 4.3.1.19). Catalysed by threonine dehydratase: ilvA (MPSD_24090).
  3-Methyl-2-oxobutanoic acid <=> L-Valine. L-Valine + Pyruvate <=> 3-Methyl-2-oxobutanoic acid + L-Alanine (R01215, EC 2.6.1.66). Catalysed by alanine-synthesizing transaminase: aspC (MPSD_07180).
  L-Leucine <=> 4-Methyl-2-oxopentanoate. L-Leucine + 2-Oxoglutarate <=> 4-Methyl-2-oxopentanoate + L-Glutamate (R01090, EC 2.6.1.42). Catalysed by branched-chain amino acid aminotransferase: ilvE.

The pathway described above: Valine, leucine and isoleucine biosynthesis - Mycobacterium pseudoshottsii
KEGG pathway mpse00290
Class: Metabolism > Amino acid metabolism

[Modules complete in this genome]
  Valine/isoleucine biosynthesis, pyruvate => valine / 2-oxobutanoate => isoleucine (M00019)
  Isoleucine biosynthesis, threonine => 2-oxobutanoate => isoleucine (M00570)
  Leucine biosynthesis, 2-oxoisovalerate => 2-oxoisocaproate (M00432)
